Target: F1M7H3
Organism: Rattus norvegicus (translated from human by orthology)
Identifier: F1M7H3

Regulation collected from pathway and interaction resources:
- Rsf1 activates F1M7H3 [BioGRID, HINT, HPRD, IntAct, SPIKE, Wang; PMID 18519663, 26666816, 12972596, 35271311, 17145710, 20923775]
- Cdk2 acts on F1M7H3 [InnateDB, NetworKIN; PMID 21319273, 17570479]
- E2f4 induces transcription of F1M7H3 [DoRothEA-A, HTRI, HTRIdb, PAZAR, DoRothEA confidence A; PMID 11799066]
- Binding partners, no direction known: A6HRV0 [HINT, HPRD, SPIKE; PMID 14759371, 35271311, 12434153, 16189514]; A6KID6 [HPRD, SPIKE; PMID 15775975]; Baz1a [HINT, HPRD, IntAct, SPIKE; PMID 10655480, 10747848, 11980720, 12374985, 35271311, 10880450, 17145710]; Baz1b [HINT, HPRD, IntAct, SPIKE; PMID 11980720, 16514417, 35271311, 30021884, 17145710]; H4c2; Hist1h4m; H4c16 [HPRD, SPIKE; PMID 16917504]; Satb1 [HPRD, SPIKE; PMID 12374985, 16189514]